Metabolic network maranas_iMA945 of Salmonella typhimurium (strain LT2 / SGSC1412 / ATCC 700720): one group of reactions.

- Glycerol dehydrogenase (GLYCDx): NAD(+) + glycerol => NADH + H(+) + dihydroxyacetone [cytoplasm]. Genes: gldA
- Glycolate dehydrogenase (NAD) (GLYCLTDx): NADH + H(+) + glyoxylate => NAD(+) + glycolate [cytoplasm]. Genes: ycdW or yiaE
- Glycolate dehydrogenase (NADP) (GLYCLTDy): NADPH + H(+) + glyoxylate => NADP(+) + glycolate [cytoplasm]. Genes: ycdW or yiaE
- 3-isopropylmalate dehydrogenase (IPMD): NAD(+) + (2R,3S)-3-isopropylmalate => NADH + (2S)-2-isopropyl-3-oxosuccinate + H(+) [cytoplasm]. Genes: leuB
- 2-Oxo-4-methyl-3-carboxypentanoate decarboxylation (OMCDC): (2S)-2-isopropyl-3-oxosuccinate + H(+) => CO2 + 4-methyl-2-oxopentanoate [cytoplasm]. Genes: leuB
- Erythronate 4-phosphate (4per) dehydrogenase (PERD): NADH + (R)-3-hydroxy-2-oxo-4-phosphooxybutanoate + H(+) <=> 4-phospho-D-erythronate + NAD(+) [cytoplasm]. Genes: pdxB
- Phosphoglycerate dehydrogenase (PGCD): NAD(+) + (2R)-3-phosphoglycerate => NADH + H(+) + 3-phosphooxypyruvate [cytoplasm]. Genes: serA
- Shikimate dehydrogenase (SHK3Dr): NADP(+) + shikimate <=> NADPH + H(+) + 3-dehydroshikimate [cytoplasm]. Genes: aroE
- Ureidoglycolate dehydrogenase (URDGLYCD): NAD(+) + (S)-ureidoglycolate => N-carbamoyl-2-oxoglycine + NADH + H(+) [cytoplasm]. Genes: allD
- Ketol-acid reductoisomerase (2-Acetolactate) (KARA2): (2R,3R)-2,3-dihydroxy-3-methylpentanoate + NADP(+) <=> NADPH + H(+) + (S)-2-ethyl-2-hydroxy-3-oxobutanoate [cytoplasm]. Genes: ilvC
- Mannonate oxidoreductase (MANAO): NADH + beta-D-fructuronic acid <=> D-mannonate + NAD(+) [cytoplasm]. Genes: STM3136
- Tagaturonate reductase (TAGURr): NADH + D-Tagaturonate <=> D-altronate + NAD(+) [cytoplasm]. Genes: STM3136
- 3-oxoacyl-[acyl-carrier-protein] reductase (n-C10:0) (3OAR100): NADP(+) + (R)-3-Hydroxydecanoyl-[acyl-carrier protein] <=> NADPH + 3-Oxodecanoyl-[acyl-carrier protein] [cytoplasm]. Genes: fabG
- 3-oxoacyl-[acyl-carrier-protein] reductase (n-C12:0) (3OAR120): NADP(+) + (R)-3-Hydroxydodecanoyl-[acyl-carrier protein] <=> NADPH + 3-Oxododecanoyl-[acyl-carrier protein] [cytoplasm]. Genes: fabG
- 3-oxoacyl-[acyl-carrier-protein] reductase (n-C14:0) (3OAR140): NADP(+) + (3R)-3-Hydroxytetradecanoyl-[acyl-carrier protein] <=> NADPH + 3-Oxotetradecanoyl-[acyl-carrier protein] [cytoplasm]. Genes: fabG
- 3-oxoacyl-[acyl-carrier-protein] reductase (n-C16:0) (3OAR160): NADP(+) + R-3-hydroxypalmitoyl-[acyl-carrier protein] <=> NADPH + 3-Oxohexadecanoyl-[acyl-carrier protein] [cytoplasm]. Genes: fabG
- 3-oxoacyl-[acyl-carrier-protein] reductase (n-C18:0) (3OAR180): NADP(+) + (R)-3-Hydroxyoctadecanoyl-[acyl-carrier protein] <=> NADPH + 3-Oxooctadecanoyl-[acyl-carrier protein] [cytoplasm]. Genes: fabG
- 3-oxoacyl-[acyl-carrier-protein] reductase (n-C4:0) (3OAR40): NADP(+) + (3R)-3-Hydroxyacyl-[acyl-carrier protein] <=> NADPH + acetoacetyl-[acp] [cytoplasm]. Genes: fabG
- 3-oxoacyl-[acyl-carrier-protein] reductase (n-C6:0) (3OAR60): NADP(+) + (R)-3-Hydroxyhexanoyl-[acyl-carrier protein] <=> NADPH + 3-Oxohexanoyl-[acyl-carrier protein] [cytoplasm]. Genes: fabG
- 3-oxoacyl-[acyl-carrier-protein] reductase (n-C8:0) (3OAR80): NADP(+) + (R)-3-Hydroxyoctanoyl-[acyl-carrier protein] <=> NADPH + 3-Oxooctanoyl-[acyl-carrier protein] [cytoplasm]. Genes: fabG
- 1-deoxy-D-xylulose reductoisomerase (DXPRIi): NADPH + H(+) + 1-deoxy-D-xylulose 5-phosphate => NADP(+) + 2-C-methyl-D-erythritol 4-phosphate [cytoplasm]. Genes: dxr
- 3-hydroxyacyl-CoA dehydrogenase (3-oxohexanoyl-CoA) (HACD2i): (3S)-hydroxyhexanoyl-CoA + NAD(+) => 3-oxohexanoyl-CoA + NADH + H(+) [cytoplasm]. Genes: fadB or yfcX
- 3-hydroxyacyl-CoA dehydrogenase (3-oxododecanoyl-CoA) (HACD5i): (3S)-3-hydroxydodecanoyl-CoA + NAD(+) => NADH + 3-oxododecanoyl-CoA + H(+) [cytoplasm]. Genes: fadB or yfcX
- 3-hydroxyacyl-CoA dehydrogenase (3-oxotetradecanoyl-CoA) (HACD6i): (3S)-hydroxytetradecanoyl-CoA + NAD(+) => 3-oxotetradecanoyl-CoA + NADH + H(+) [cytoplasm]. Genes: fadB or yfcX
- IMP dehydrogenase (IMPD): IMP + NAD(+) + H2O => XMP + NADH + H(+) [cytoplasm]. Genes: guaB
- UDP-glucuronate C-4'' decarboxylase (UDPGDC): UDP-alpha-D-glucuronate + NAD(+) => NADH + CO2 + UDP-beta-L-threo-pentopyranos-4-ulose [cytoplasm]. Genes: yfbG
- GDP-4-dehydro-6-deoxy-D-mannose epimerase (GDMANE): GDP-4-dehydro-alpha-D-rhamnose + 2 H(+) => GDP-4-dehydro-beta-L-fucose [cytoplasm]. Genes: wcaG
- 3-hydroxyacyl-CoA dehydrogenase (acetoacetyl-CoA) (HACD1i): (3S)-3-hydroxybutanoyl-CoA + NAD(+) => acetoacetyl-CoA + NADH + H(+) [cytoplasm]. Genes: fadB or yfcX
- Inositol 2-dehydrogenase (INS2D): myo-inositol + NAD(+) => 5-dehydro-2-deoxy-D-gluconate + NADH + 2 H(+) [cytoplasm]. Genes: STM4425
- Isocitrate dehydrogenase (NADP) (ICDHyr): NADP(+) + isocitrate(3-) <=> 2-oxoglutarate + NADPH + CO2 [cytoplasm]. Genes: icdA
- Sorbitol-6-phosphate dehydrogenase (SBTPD): beta-D-fructose 6-phosphate + NADH + H(+) <=> D-sorbitol 6-phosphate + NAD(+) [cytoplasm]. Genes: srlD
- 3-hydroxyacyl-CoA dehydrogenase (3-oxohexadecanoyl-CoA) (HACD7i): (3S)-hydroxyhexadecanoyl-CoA + NAD(+) => 3-oxohexadecanoyl-CoA + NADH + H(+) [cytoplasm]. Genes: fadB or yfcX
- 5-dehydro-D-gluconate reductase (5DGLCNR): D-gluconate + NADP(+) <=> NADPH + 5-dehydro-D-gluconate + H(+) [cytoplasm]. Genes: idnO
- 2-dehydro-D-gluconate reductase (NADPH) (2DGLCNRy): 2-dehydro-D-gluconate + NADPH + H(+) => D-gluconate + NADP(+) [cytoplasm]. Genes: yiaE
- 3-hydroxyacyl-CoA dehydrogenase (3-oxooctanoyl-CoA) (HACD3i): (3S)-hydroxyoctanoyl-CoA + NAD(+) => 3-oxooctanoyl-CoA + NADH + H(+) [cytoplasm]. Genes: fadB or yfcX
- GDP-4-oxo-L-fucose reductase (GOFUCR): NADPH + H(+) + GDP-4-dehydro-beta-L-fucose => GDP-L-fucose + NADP(+) [cytoplasm]. Genes: wcaG
- UDP-N-acetyl-D-mannosamine oxidoreductase (UACMAMO): UDP-N-acetyl-alpha-D-mannosamine + 2 NAD(+) + H2O => UDP-N-acetyl-alpha-D-mannosaminouronate + 2 NADH + 3 H(+) [cytoplasm]. Genes: wecC
- 3-hydroxyacyl-CoA dehydrogenase (3-oxodecanoyl-CoA) (HACD4i): (3S)-hydroxydecanoyl-CoA + NAD(+) => 3-oxodecanoyl-CoA + NADH + H(+) [cytoplasm]. Genes: fadB or yfcX
- Mannitol-1-phosphate 5-dehydrogenase (M1PD): beta-D-fructose 6-phosphate + NADH + H(+) <=> D-mannitol 1-phosphate + NAD(+) [cytoplasm]. Genes: mtlD
- Glucose 6-phosphate dehydrogenase (G6PDH2r): 6-phospho-D-glucono-1,5-lactone + NADPH + H(+) <=> D-glucose 6-phosphate + NADP(+) [cytoplasm]. Genes: zwf
- 5-amino-6-(5-phosphoribosylamino)uracil reductase (APRAUR): 5-amino-6-(5-phospho-D-ribosylamino)uracil + NADPH + H(+) => 5-amino-6-(5-phospho-D-ribitylamino)uracil + NADP(+) [cytoplasm]. Genes: ribD
- Glycerol-3-phosphate dehydrogenase (ubiquinone-8) (G3PD5): ubiquinone-8 + sn-glycerol 3-phosphate => ubiquinol-8 + dihydroxyacetone phosphate [cytoplasm]. Genes: (glpB and glpC and glpA) or glpD
- 3-oxoacyl-[acyl-carrier-protein] reductase (n-C12:1) (3OAR121): NADPH + 3-oxo-cis-dodec-5-enoyl-[acyl-carrier protein] => NADP(+) + (R)-3-hydroxy-cis-dodec-5-enoyl-[acyl-carrier protein] [cytoplasm]. Genes: fabG
- 3-oxoacyl-[acyl-carrier-protein] reductase (n-C14:1) (3OAR141): NADPH + 3-oxo-cis-myristol-7-eoyl-[acyl-carrier protein] => NADP(+) + (R)-3-hydroxy-cis-myristol-7-eoyl-[acyl-carrier protein] [cytoplasm]. Genes: fabG
- 3-oxoacyl-[acyl-carrier-protein] reductase (n-C16:1) (3OAR161): NADPH + 3-oxo-cis-palm-9-eoyl-[acyl-carrier protein] => NADP(+) + (R)-3-hydroxy-cis-palm-9-eoyl-[acyl-carrier protein] [cytoplasm]. Genes: fabG
- 3-oxoacyl-[acyl-carrier-protein] reductase (n-C18:1) (3OAR181): NADPH + 3-oxo-cis-vacc-11-enoyl-[acyl-carrier protein] => NADP(+) + (R)-3-hydroxy-cis-vacc-11-enoyl-[acyl-carrier protein] [cytoplasm]. Genes: fabG
- Alcohol dehydrogenase (ethanol) (ALCD2x): ethanol + NAD(+) <=> NADH + H(+) + acetaldehyde [cytoplasm]. Genes: adhE or adhP
- Aldose reductase (methylglyoxal) (ALR2): NADPH + H(+) + methylglyoxal => NADP(+) + hydroxyacetone [cytoplasm]. Genes: yqhE or yafB
- L-2-amino-3-oxobutanoate decarboxylation (spontaneous) (AOBUTDs): (2S)-2-amino-3-oxobutanoate + H(+) => aminoacetone + CO2 [cytoplasm]. Genes: s0001
- 2,5-diketo-D-gluconate reductase (DKGLCNR1): NADPH + 2,5-didehydro-D-gluconate => 2-Dehydro-L-gulonate + NADP(+) [cytoplasm]. Genes: yqhE or yafB
- 2,5-diketo-D-gluconate reductase (NADPH) (DKGLCNR2y): NADPH + H(+) + 2,5-didehydro-D-gluconate => NADP(+) + 5-dehydro-D-gluconate [cytoplasm]. Genes: yiaE
- Glycerol-3-phosphate dehydrogenase (NADP) (G3PD2): NADP(+) + sn-glycerol 3-phosphate <=> NADPH + H(+) + dihydroxyacetone phosphate [cytoplasm]. Genes: glmS
- Glycerol-3-phosphate dehydrogenase (demethylmenaquinone-8) (G3PD7): sn-glycerol 3-phosphate + 2-demethylmenaquinone-8 => 2-demethylmenaquinol-8 + dihydroxyacetone phosphate [cytoplasm]. Genes: glpB and glpC and glpA

Group: Oxidoreductases: acting on the CH-OH group of donors (EC 1.1)
